One subsystem of EMBL GEMs Psychrobacter pacificensis DSM 23406, a genome-scale metabolic model of Psychrobacter pacificensis DSM 23406: 5 reactions and 4 genes.
The model file names no subsystems; reactions are grouped by the subsystem or pathway that their identifiers have in BiGG, VMH, KEGG or MetaCyc, so a group may be only a fragment of its pathway.

1. Nicotinate-mononucleotide adenylyltransferase, EC 6.3.5.1
   ATP + Deamino-NAD+ + L-Glutamine + H2O → AMP + L-Glutamate + H+ + Nicotinamide adenine dinucleotide + Diphosphate  (cytosol)
   Genes: WP_071002366.1

2. NMN synthetase, EC 2.4.2.12
   H+ + Nicotinamide + 5-Phospho-alpha-D-ribose 1-diphosphate → NMN + Diphosphate  (cytosol)
   Genes: WP_093070380.1

3. Nicotinamide ribonucleotide phosphohydrolase, EC 3.1.3.5
   H2O + NMN → Phosphate + N Ribosylnicotinamide C11H15N2O5  (cytosol)
   Genes: WP_093069784.1 or WP_093070467.1

4. Nicotinate D-ribonucleotide synthase (ATP), EC 2.7.1.173
   ATP + Nicotinate D-ribonucleoside → ADP + H+ + Nicotinate D-ribonucleotide  (cytosol)
   Genes: WP_093069784.1 or WP_093070467.1

5. 5'-nucleotidase, EC 3.1.3.5
   H2O + Nicotinate D-ribonucleotide → Phosphate + Nicotinate D-ribonucleoside  (cytosol)

Genes: WP_071002366.1, WP_093069784.1, WP_093070467.1, WP_093070380.1

Subsystem: NAD Metabolism